LPS core biosynthesis in Candidatus Endolissoclinum faulkneri L2

Class: Bacterial outer membrane biogenesis. Proteins placed by automatic annotation (unreviewed entries).

Member: lipid IVA 3-deoxy-D-manno-octulosonic acid transferase (EC 2.4.99.12). Genes: A1OE_1407 (K7ZDJ3)
  lipid IVA (E. coli) + CMP-3-deoxy-beta-D-manno-octulosonate = alpha-Kdo-(2->6)-lipid IVA (E. coli) + CMP + H(+) [RHEA:28066]
